EMBL GEMs Streptomyces leeuwenhoekii C34 DSM 42122 NRRL B 24963: Central Metabolism
Organism: Streptomyces leeuwenhoekii C34 DSM 42122 NRRL B 24963
9 reactions and 14 genes.
The model file names no subsystems; reactions are grouped by the subsystem or pathway that their identifiers have in BiGG, VMH, KEGG or MetaCyc, so a group may be only a fragment of its pathway.

reaction | equation | compartment | EC | gene rule | PMID
Glycerol-3-phosphate dehydrogenase (FAD) | Flavin adenine dinucleotide oxidized + Glycerol 3-phosphate → Dihydroxyacetone phosphate + Flavin adenine dinucleotide reduced | cytosol | 1.1.99.5 | WP_029386791.1 | -
Gamma-hydroxybutyrate dehydrogenase (NADPH) | H+ + Nicotinamide adenine dinucleotide phosphate - reduced + Succinic semialdehyde ⇌ Gamma-hydroxybutyrate + Nicotinamide adenine dinucleotide phosphate | cytosol | 1.1.1.-, 1.1.1. | WP_029387521.1 | -
3-oxoacid CoA-transferase (Succinyl-CoA: 4-hydroxybutanoate) | Gamma-hydroxybutyrate + Succinyl-CoA ⇌ Succinate + 4-Hydroxybutanoyl-CoA | cytosol | - | - | -
Fumarate reductase / succinate dehydrogenase (irreversible) (periplasmic, membrane potential dissipating) | Menaquinone 8 [cytosol] + Succinate [cytosol] + 2 H+ [periplasm] → Fumarate [cytosol] + 2 H+ [cytosol] + Menaquinol 8 [cytosol] | several | - | WP_029385227.1 and WP_029385228.1 and WP_029385229.1 | -
Isobutyryl-CoA mutase | Butanoyl-CoA ⇌ Isobutyryl-CoA | cytosol | 5.4.99.13 | WP_029383162.1 and WP_029384269.1 | -
Inositol 2-dehydrogenase | Myo-Inositol + Nicotinamide adenine dinucleotide → H+ + Nicotinamide adenine dinucleotide - reduced + 2-Inosose | cytosol | 1.1.1.18 | WP_029381878.1 or WP_029383674.1 or WP_029387552.1 | -
3-oxoacid CoA-transferase (Succinyl-CoA: acetoacetate) | Acetoacetate + Succinyl-CoA → Acetoacetyl-CoA + Succinate | cytosol | 2.8.3.5 | WP_029382435.1 and WP_029382436.1 | -
Pyruvate,phosphate dikinase. | ATP + Phosphate + Pyruvate → AMP + H+ + Phosphoenolpyruvate + Diphosphate | cytosol | 2.7.9.1 | WP_029384137.1 | -
Vinylacetyl-CoA Delta-isomerase | Vinylacetyl-CoA ⇌ Crotonoyl-CoA | cytosol | 5.3.3.3 | WP_029384441.1 | -